IMP biosynthesis via de novo pathway in Paenibacillus larvae subsp. larvae DSM 25430

Class: Purine metabolism. Proteins placed by automatic annotation (unreviewed entries).

Sub-pathway: IMP from 5-formamido-1-(5-phospho-D-ribosyl)imidazole-4-carboxamide
Step 1 of 1: IMP cyclohydrolase (EC 3.5.4.10); phosphoribosylaminoimidazolecarboxamide formyltransferase (EC 2.1.2.3). Genes: purH (ERIC2_c08300, V9W3D3)
  IMP + H2O = 5-formamido-1-(5-phospho-D-ribosyl)imidazole-4-carboxamide [RHEA:18445]
  (6R)-10-formyltetrahydrofolate + 5-amino-1-(5-phospho-beta-D-ribosyl)imidazole-4-carboxamide = 5-formamido-1-(5-phospho-D-ribosyl)imidazole-4-carboxamide + (6S)-5,6,7,8-tetrahydrofolate [RHEA:22192]

Sub-pathway: N(1)-(5-phospho-D-ribosyl)glycinamide from 5-phospho-alpha-D-ribose 1-diphosphate
Step 1 of 2: amidophosphoribosyltransferase (EC 2.4.2.14). Genes: purF (ERIC2_c08270, V9W4U9)
  5-phospho-beta-D-ribosylamine + L-glutamate + diphosphate = 5-phospho-alpha-D-ribose 1-diphosphate + L-glutamine + H2O [RHEA:14905]
Step 2 of 2: phosphoribosylamine--glycine ligase (EC 6.3.4.13). Genes: purD (ERIC2_c08310, V9W3X5)
  5-phospho-beta-D-ribosylamine + glycine + ATP = N(1)-(5-phospho-beta-D-ribosyl)glycinamide + ADP + phosphate + H(+) [RHEA:17453]

Sub-pathway: N(2)-formyl-N(1)-(5-phospho-D-ribosyl)glycinamide from N(1)-(5-phospho-D-ribosyl)glycinamide (10-formyl THF route)
Step 1 of 1: phosphoribosylglycinamide formyltransferase 1 (EC 2.1.2.2). Genes: purN (ERIC2_c08290, V9W6A7)
  N(1)-(5-phospho-beta-D-ribosyl)glycinamide + (6R)-10-formyltetrahydrofolate = N(2)-formyl-N(1)-(5-phospho-beta-D-ribosyl)glycinamide + (6S)-5,6,7,8-tetrahydrofolate + H(+) [RHEA:15053]

Sub-pathway: 5-amino-1-(5-phospho-D-ribosyl)imidazole from N(2)-formyl-N(1)-(5-phospho-D-ribosyl)glycinamide
Step 1 of 2: phosphoribosylformylglycinamidine synthase (EC 6.3.5.3). Genes: purL (ERIC2_c08260, V9W3X0), purS (ERIC2_c08240, V9W6A0)
  N(2)-formyl-N(1)-(5-phospho-beta-D-ribosyl)glycinamide + L-glutamine + ATP + H2O = 2-formamido-N(1)-(5-O-phospho-beta-D-ribosyl)acetamidine + L-glutamate + ADP + phosphate + H(+) [RHEA:17129]
Step 1 of 2: phosphoribosylformylglycinamidine synthase (EC 6.3.5.3); glutaminase (EC 3.5.1.2). Genes: purQ (ERIC2_c08250, V9W3C8)
  N(2)-formyl-N(1)-(5-phospho-beta-D-ribosyl)glycinamide + L-glutamine + ATP + H2O = 2-formamido-N(1)-(5-O-phospho-beta-D-ribosyl)acetamidine + L-glutamate + ADP + phosphate + H(+) [RHEA:17129]
  L-glutamine + H2O = L-glutamate + NH4(+) [RHEA:15889]
Step 2 of 2: phosphoribosylformylglycinamidine cyclo-ligase (EC 6.3.3.1). Genes: purM (ERIC2_c08280, V9W0Z5)
  2-formamido-N(1)-(5-O-phospho-beta-D-ribosyl)acetamidine + ATP = 5-amino-1-(5-phospho-beta-D-ribosyl)imidazole + ADP + phosphate + H(+) [RHEA:23032]

Sub-pathway: 5-amino-1-(5-phospho-D-ribosyl)imidazole-4-carboxylate from 5-amino-1-(5-phospho-D-ribosyl)imidazole (N5-CAIR route)
Step 1 of 2: 5-(carboxyamino)imidazole ribonucleotide synthase (EC 6.3.4.18). Genes: purK (ERIC2_c08210, V9W3W5)
  5-amino-1-(5-phospho-beta-D-ribosyl)imidazole + hydrogencarbonate + ATP = 5-carboxyamino-1-(5-phospho-D-ribosyl)imidazole + ADP + phosphate + 2 H(+) [RHEA:19317]
Step 2 of 2: 5-(carboxyamino)imidazole ribonucleotide mutase (EC 5.4.99.18). Genes: purE (ERIC2_c08200, V9W3C3)
  5-carboxyamino-1-(5-phospho-D-ribosyl)imidazole + H(+) = 5-amino-1-(5-phospho-D-ribosyl)imidazole-4-carboxylate [RHEA:13193]

Sub-pathway: 5-amino-1-(5-phospho-D-ribosyl)imidazole-4-carboxamide from 5-amino-1-(5-phospho-D-ribosyl)imidazole-4-carboxylate
Step 1 of 2: phosphoribosylaminoimidazolesuccinocarboxamide synthase (EC 6.3.2.6). Genes: purC (ERIC2_c08230, V9W0Z0)
  5-amino-1-(5-phospho-D-ribosyl)imidazole-4-carboxylate + L-aspartate + ATP = (2S)-2-[5-amino-1-(5-phospho-beta-D-ribosyl)imidazole-4-carboxamido]succinate + ADP + phosphate + 2 H(+) [RHEA:22628]
Step 2 of 2: adenylosuccinate lyase (EC 4.3.2.2). Genes: purB (ERIC2_c08220, V9W4U3)
  (2S)-2-[5-amino-1-(5-phospho-beta-D-ribosyl)imidazole-4-carboxamido]succinate = 5-amino-1-(5-phospho-beta-D-ribosyl)imidazole-4-carboxamide + fumarate [RHEA:23920]
  N(6)-(1,2-dicarboxyethyl)-AMP = fumarate + AMP [RHEA:16853]

Sub-pathway: formate from 10-formyl-5,6,7,8-tetrahydrofolate
Step 1 of 1: formyltetrahydrofolate deformylase (EC 3.5.1.10). Genes: purU (ERIC2_c37200, V9WB75)
  (6R)-10-formyltetrahydrofolate + H2O = (6S)-5,6,7,8-tetrahydrofolate + formate + H(+) [RHEA:19833]
